Oxidative phosphorylation - Brucella ovis
KEGG pathway bov00190
Organism: Brucella ovis (Prokaryotes > Bacteria > Alphaproteobacteria > Brucella)
Derived from the reference map by orthology, which does not show that the pathway is active here.
Class: Metabolism > Energy metabolism

## Reactions
* Succinate + Quinone => Fumarate + Hydroquinone. Quinone + Succinate <=> Hydroquinone + Fumarate (R02164, EC 1.3.5.1). Catalysed by succinate dehydrogenase flavoprotein subunit: sdhA (BOV_1830); succinate dehydrogenase iron-sulfur subunit: sdhB (BOV_1829); succinate dehydrogenase cytochrome b subunit: BOV_1832; succinate dehydrogenase membrane anchor subunit: sdhD (BOV_1831).
* Ubiquinone + NADH + H+ => Ubiquinol + NAD+. Ubiquinone + NADH + H+ + 4 H+ <=> Ubiquinol + NAD+ + 4 H+ (R11945, EC 7.1.1.2). Catalysed by NADH-quinone oxidoreductase subunit A: nuoA (BOV_0797); NADH-quinone oxidoreductase subunit B: nuoB (BOV_0798); NADH-quinone oxidoreductase subunit C: nuoC (BOV_0799); NADH-quinone oxidoreductase subunit D: nuoD (BOV_0800); NADH-quinone oxidoreductase subunit E: nuoE (BOV_0801); NADH-quinone oxidoreductase subunit F: nuoF (BOV_0802); NADH-quinone oxidoreductase subunit G: nuoG (BOV_0803); NADH-quinone oxidoreductase subunit H: nuoH (BOV_0804); NADH-quinone oxidoreductase subunit I: nuoI (BOV_0805); NADH-quinone oxidoreductase subunit J: nuoJ (BOV_0806); NADH-quinone oxidoreductase subunit K: nuoK (BOV_0807); NADH-quinone oxidoreductase subunit L: nuoL (BOV_0808); NADH-quinone oxidoreductase subunit M: nuoM (BOV_0809); NADH-quinone oxidoreductase subunit N: nuoN (BOV_0810).

## Other genes on the map
* BOV_A0417: NADH dehydrogenase [K03885; EC 1.6.5.9]
* petA (BOV_1492): ubiquinol-cytochrome c reductase, iron-sulfur subunit [K00411; EC 7.1.1.8]
* petB (BOV_1491): ubiquinol-cytochrome c reductase, cytochrome b [K00412]
* BOV_1490: putative ubiquinol-cytochrome c reductase, cytochrome c1 [K00413]
* cyoE (BOV_0475): protoheme IX farnesyltransferase [K02257; EC 2.5.1.141]
* cyoD (BOV_0045): cytochrome o ubiquinol oxidase subunit IV [K02300]
* coxC (BOV_0478): cytochrome c oxidase, subunit III [K02276; EC 7.1.1.9]
* ctaD (BOV_0474): cytochrome c oxidase, subunit I [K02274; EC 7.1.1.9]
* ctaG (BOV_0477): cytochrome c oxidase assembly protein Ctag [K02258]
* BOV_0782: putative cytochrome c oxidase assembly protein [K02259; EC 1.17.99.9]
* ccoN (BOV_0379): cytochrome c oxidase, Cbb3-type, subunit I [K00404; EC 7.1.1.9]
* ccoO (BOV_0378): cytochrome c oxidase, Cbb3-type, subunit II [K00405]
* ccoQ (BOV_0377): cytochrome c oxidase, Cbb3-type, CcoQ subunit [K00407]
* ccoP (BOV_0376): cytochrome c oxidase, Cbb3-type, subunit III [K00406]
* cyoC (BOV_0044): cytochrome o ubiquinol oxidase, subunit III [K02299]
* cyoB (BOV_0043): cytochrome o ubiquinol oxidase, subunit I [K02298; EC 7.1.1.3]
* cyoA (BOV_0042): ubiquinol oxidase, subunit II [K02297; EC 7.1.1.3]
* cydA (BOV_A0444): cytochrome d ubiquinol oxidase, subunit I [K00425; EC 7.1.1.7]
* cydB (BOV_A0445): cytochrome D ubiquinol oxidase, subunit II [K00426; EC 7.1.1.7]
* BOV_A0446: conserved domain protein [K00424; EC 7.1.1.7]
* BOV_0039: cytochrome c, membrane-bound [K08738]
* BOV_A0153: cytochrome c heme-binding site:cytochrome c, class IA/IB:cytochrome c, class I [K08738]
* atpA (BOV_1734): ATP synthase F1, alpha subunit [K02111; EC 7.1.2.2, 7.2.2.1]
* atpD (BOV_1732): ATP synthase F1, beta subunit [K02112; EC 7.1.2.2, 7.2.2.1]
* atpG (BOV_1733): ATP synthase F1, gamma subunit [K02115]
* atpH (BOV_1735): ATP synthase F1, delta subunit [K02113]
* atpC (BOV_1731): ATP synthase F1, epsilon subunit [K02114]
* atpB (BOV_0394): ATP synthase F0, A subunit [K02108]
* atpF (BOV_0397): ATP synthase F0, B subunit [K02109]
* BOV_0396: putative ATP synthase F0, B subunit [K02109]
* atpE (BOV_0395): ATP synthase F0, C subunit [K02110]
* ppa (BOV_1919): inorganic pyrophosphatase [K01507; EC 3.6.1.1]
* ppk (BOV_0742): polyphosphate kinase [K00937; EC 2.7.4.1]
* BOV_0310: conserved hypothetical protein [K22468; EC 2.7.4.34]

## Modules complete in this genome
* Cytochrome c oxidase, cbb3-type (M00156)
* Cytochrome bd ubiquinol oxidase (M00153)
* NADH:quinone oxidoreductase, prokaryotes (M00144)
* Succinate dehydrogenase, prokaryotes (M00149)
* Cytochrome bc1 complex respiratory unit (M00151)
* Cytochrome o ubiquinol oxidase (M00417)
* F-type ATPase, prokaryotes and chloroplasts (M00157)
